Organism: Polymorphospora rubra. Proteins placed by automatic annotation (unreviewed entries).

Other members. Genes: efp (Prubr_48930, A0A810N338)

Pathway: polypeptide chain elongation (protein biosynthesis) in Polymorphospora rubra.
